Organism: Acetobacter pasteurianus NBRC 3278. Proteins placed by automatic annotation (unreviewed entries).

Sub-pathway: 5-aminolevulinate from glycine
Step 1 of 1: 5-aminolevulinate synthase (EC 2.3.1.37). Genes: hemA (NBRC3278_0054, A0A401WZH4)
  succinyl-CoA + glycine + H(+) = 5-aminolevulinate + CO2 + CoA [RHEA:12921]

Sub-pathway: coproporphyrinogen-III from 5-aminolevulinate
Step 1 of 4: porphobilinogen synthase (EC 4.2.1.24). Genes: hemB (NBRC3278_1798, A0A401X4A1)
  2 5-aminolevulinate = porphobilinogen + 2 H2O + H(+) [RHEA:24064]
Step 2 of 4: hydroxymethylbilane synthase (EC 2.5.1.61). Genes: hemC (NBRC3278_0752, A0A401X1J2)
  4 porphobilinogen + H2O = hydroxymethylbilane + 4 NH4(+) [RHEA:13185]
Step 3 of 4: uroporphyrinogen-III synthase (EC 4.2.1.75). Genes: hemD (NBRC3278_0753, A0A401X1F3)
  hydroxymethylbilane = uroporphyrinogen III + H2O [RHEA:18965]
Step 4 of 4: uroporphyrinogen decarboxylase (EC 4.1.1.37). Genes: hemE (NBRC3278_2501, A0A401X6W0)
  uroporphyrinogen III + 4 H(+) = coproporphyrinogen III + 4 CO2 [RHEA:19865]

Sub-pathway: protoporphyrinogen-IX from coproporphyrinogen-III (AdoMet route)
Step 1 of 1: coproporphyrinogen dehydrogenase (EC 1.3.98.3). Genes: hemN (NBRC3278_2393, A0A401X5W1)
  coproporphyrinogen III + 2 S-adenosyl-L-methionine = protoporphyrinogen IX + 2 5'-deoxyadenosine + 2 L-methionine + 2 CO2 [RHEA:15425]

Sub-pathway: protoporphyrinogen-IX from coproporphyrinogen-III (O2 route)
Step 1 of 1: coproporphyrinogen oxidase (EC 1.3.3.3). Genes: hemF (NBRC3278_0761, A0A401X1D4)
  coproporphyrinogen III + O2 + 2 H(+) = protoporphyrinogen IX + 2 CO2 + 2 H2O [RHEA:18257]

Sub-pathway: protoporphyrin-IX from protoporphyrinogen-IX
Step 1 of 1. Genes: NBRC3278_2499 (A0A401X6M1)
  protoporphyrinogen IX + 3 A = protoporphyrin IX + 3 AH2 [RHEA:62000]

Pathway: protoporphyrin-IX biosynthesis (porphyrin-containing compound metabolism) in Acetobacter pasteurianus NBRC 3278.
